Fatty acid beta-oxidation in Cryobacterium luteum

Class: Lipid metabolism. Proteins placed by automatic annotation (unreviewed entries).

Member: 3-hydroxyacyl-CoA dehydrogenase (EC 1.1.1.35). Genes: E3O10_05225 (A0A1H8CSX5)
  a (3S)-3-hydroxyacyl-CoA + NAD(+) = a 3-oxoacyl-CoA + NADH + H(+) [RHEA:22432]
